Organism: Roseovarius tolerans. Proteins placed by automatic annotation (unreviewed entries).

Sub-pathway: menaquinol from 1,4-dihydroxy-2-naphthoate
Step 2 of 2: demethylmenaquinone methyltransferase (EC 2.1.1.163); 2-methoxy-6-polyprenyl-1,4-benzoquinol methylase (EC 2.1.1.201). Genes: ubiE_2 (ROTO_22210, A0A0L6CU25)
  a 2-demethylmenaquinol + S-adenosyl-L-methionine = a menaquinol + S-adenosyl-L-homocysteine + H(+) [RHEA:42640]
  a 2-methoxy-6-(all-trans-polyprenyl)benzene-1,4-diol + S-adenosyl-L-methionine = a 5-methoxy-2-methyl-3-(all-trans-polyprenyl)benzene-1,4-diol + S-adenosyl-L-homocysteine + H(+) [RHEA:28286]

Pathway: menaquinone biosynthesis (quinol/quinone metabolism) in Roseovarius tolerans.
